(R)-pantothenate biosynthesis in Flavobacterium endophyticum

Class: Cofactor biosynthesis. Proteins placed by automatic annotation (unreviewed entries).

Sub-pathway: (R)-pantoate from 3-methyl-2-oxobutanoate
Step 1 of 2: 3-methyl-2-oxobutanoate hydroxymethyltransferase (EC 2.1.2.11). Genes: panB (CLV94_1987, A0A495MAU5)
  (6R)-5,10-methylene-5,6,7,8-tetrahydrofolate + 3-methyl-2-oxobutanoate + H2O = 2-dehydropantoate + (6S)-5,6,7,8-tetrahydrofolate [RHEA:11824]

Sub-pathway: beta-alanine from L-aspartate
Step 1 of 1: aspartate 1-decarboxylase (EC 4.1.1.11). Genes: panD (CLV94_1626, A0A495MP25)
  L-aspartate + H(+) = beta-alanine + CO2 [RHEA:19497]

Sub-pathway: (R)-pantothenate from (R)-pantoate and beta-alanine
Step 1 of 1: pantoate--beta-alanine ligase (AMP-forming) (EC 6.3.2.1). Genes: panC (CLV94_1627, A0A495MKS1)
  (R)-pantoate + beta-alanine + ATP = (R)-pantothenate + AMP + diphosphate + H(+) [RHEA:10912]
